Organism: Inquilinus limosus. Proteins placed by automatic annotation (unreviewed entries).

Member: preQ1 synthase (EC 1.7.1.13). Genes: queF (BWR60_06965, A0A211ZRQ7)
  7-aminomethyl-7-carbaguanine + 2 NADP(+) = 7-cyano-7-carbaguanine + 2 NADPH + 3 H(+) [RHEA:13409]
Member: tRNA-guanosine(34) preQ1 transglycosylase (EC 2.4.2.29). Genes: tgt (BWR60_06970, A0A211ZRN2)
  7-aminomethyl-7-carbaguanine + guanosine(34) in tRNA = 7-aminomethyl-7-carbaguanosine(34) in tRNA + guanine [RHEA:24104]
Member: S-adenosylmethionine:tRNA ribosyltransferase-isomerase (EC 2.4.99.17). Genes: queA (BWR60_06975, A0A211ZRM6)
  7-aminomethyl-7-carbaguanosine(34) in tRNA + S-adenosyl-L-methionine = epoxyqueuosine(34) in tRNA + adenine + L-methionine + 2 H(+) [RHEA:32155]
Member: epoxyqueuosine reductase (EC 1.17.99.6). Genes: queG (BWR60_06960, A0A211ZRS2)
  epoxyqueuosine(34) in tRNA + AH2 = queuosine(34) in tRNA + A + H2O [RHEA:32159]

Pathway: tRNA-queuosine biosynthesis (trna modification) in Inquilinus limosus.
